Pathway: Valine, leucine and isoleucine biosynthesis - Gemmata sp. SH-PL17
KEGG pathway ges00290
Organism: Gemmata sp. SH-PL17 (Prokaryotes > Bacteria > Planctomycetota > Gemmata)
Derived from the reference map by orthology, which does not show that the pathway is active here.
Class: Metabolism > Amino acid metabolism

## Valine/isoleucine biosynthesis, pyruvate => valine / 2-oxobutanoate => isoleucine (module M00019, complete in this genome)
1. Pyruvate => (S)-2-Acetolactate. (S)-2-Acetolactate + CO2 <=> 2 Pyruvate (R00226, EC 2.2.1.6). Catalysed by acetolactate synthase I/II/III large subunit: ilvG (VT84_02525), ilvB1 (VT84_32995); acetolactate synthase I/III small subunit: ilvH (VT84_02375).
2. (S)-2-Acetolactate <=> 3-Hydroxy-3-methyl-2-oxobutanoic acid (R05071, EC 1.1.1.86). Catalysed by ketol-acid reductoisomerase: ilvC (VT84_19260).
3. 3-Hydroxy-3-methyl-2-oxobutanoic acid <=> (R)-2,3-Dihydroxy-3-methylbutanoate. (R)-2,3-Dihydroxy-3-methylbutanoate + NADP+ <=> 3-Hydroxy-3-methyl-2-oxobutanoic acid + NADPH + H+ (R04440, EC 1.1.1.86). Catalysed by ketol-acid reductoisomerase: ilvC.
* Alternative to steps 2-3: (S)-2-Acetolactate => (R)-2,3-Dihydroxy-3-methylbutanoate. (R)-2,3-Dihydroxy-3-methylbutanoate + NADP+ <=> (S)-2-Acetolactate + NADPH + H+ (R04439, EC 1.1.1.86). Catalysed by ketol-acid reductoisomerase: ilvC.
4. (R)-2,3-Dihydroxy-3-methylbutanoate => 3-Methyl-2-oxobutanoic acid. (R)-2,3-Dihydroxy-3-methylbutanoate <=> 3-Methyl-2-oxobutanoic acid + H2O (R04441, EC 4.2.1.9). Catalysed by dihydroxy-acid dehydratase: ilvD_2 (VT84_17360).
5. 3-Methyl-2-oxobutanoic acid => L-Valine. L-Valine + 2-Oxoglutarate <=> 3-Methyl-2-oxobutanoic acid + L-Glutamate (R01214, EC 2.6.1.42). Catalysed by branched-chain amino acid aminotransferase: dat (VT84_08260), ilvE (VT84_36610).
6. New starting compound: 2-Oxobutanoate => (S)-2-Aceto-2-hydroxybutanoate. Pyruvate + 2-Oxobutanoate <=> (S)-2-Aceto-2-hydroxybutanoate + CO2 (R08648, EC 2.2.1.6). Catalysed by acetolactate synthase I/II/III large subunit: ilvG, ilvB1; acetolactate synthase I/III small subunit: ilvH.
7. (S)-2-Aceto-2-hydroxybutanoate <=> (R)-3-Hydroxy-3-methyl-2-oxopentanoate (R05069, EC 1.1.1.86). Catalysed by ketol-acid reductoisomerase: ilvC.
8. (R)-3-Hydroxy-3-methyl-2-oxopentanoate <=> (R)-2,3-Dihydroxy-3-methylpentanoate. (R)-2,3-Dihydroxy-3-methylpentanoate + NADP+ <=> (R)-3-Hydroxy-3-methyl-2-oxopentanoate + NADPH + H+ (R05068, EC 1.1.1.86). Catalysed by ketol-acid reductoisomerase: ilvC.
9. (R)-2,3-Dihydroxy-3-methylpentanoate => (S)-3-Methyl-2-oxopentanoic acid. (R)-2,3-Dihydroxy-3-methylpentanoate <=> (S)-3-Methyl-2-oxopentanoic acid + H2O (R05070, EC 4.2.1.9). Catalysed by dihydroxy-acid dehydratase: ilvD_2.
10. (S)-3-Methyl-2-oxopentanoic acid => L-Isoleucine. L-Isoleucine + 2-Oxoglutarate <=> (S)-3-Methyl-2-oxopentanoic acid + L-Glutamate (R02199, EC 2.6.1.42). Catalysed by branched-chain amino acid aminotransferase: dat, ilvE.

## Leucine biosynthesis, 2-oxoisovalerate => 2-oxoisocaproate (module M00432, partly present)
1. 3-Methyl-2-oxobutanoic acid + Acetyl-CoA => alpha-Isopropylmalate. alpha-Isopropylmalate + CoA <=> Acetyl-CoA + 3-Methyl-2-oxobutanoic acid + H2O (R01213, EC 2.3.3.13). Catalysed by 2-isopropylmalate synthase: leuA_2 (VT84_15460), leuA_1 (VT84_10945).
2. alpha-Isopropylmalate <=> (2R,3S)-3-Isopropylmalate. alpha-Isopropylmalate <=> 2-Isopropylmaleate + H2O (R03968, EC 4.2.1.33). Catalysed by 3-isopropylmalate/(R)-2-methylmalate dehydratase large subunit: dmdA (VT84_02355); 3-isopropylmalate/(R)-2-methylmalate dehydratase small subunit: dmdB (VT84_38730). Then: (2R,3S)-3-Isopropylmalate <=> 2-Isopropylmaleate + H2O (R04001, EC 4.2.1.33). Catalysed by 3-isopropylmalate/(R)-2-methylmalate dehydratase large subunit: dmdA; 3-isopropylmalate/(R)-2-methylmalate dehydratase small subunit: dmdB.
3. (2R,3S)-3-Isopropylmalate => 4-Methyl-2-oxopentanoate. Reaction R04426 then R01652. No gene is listed for this step.

## Further reactions
* L-Threonine => 2-Oxobutanoate. L-Threonine <=> 2-Oxobutanoate + Ammonia (R00996, EC 4.3.1.19). Catalysed by threonine dehydratase: ilvA (VT84_24305).
* (R)-2-Methylmalate => 2-Methylmaleate. (R)-2-Methylmalate <=> 2-Methylmaleate + H2O (R03896, EC 4.2.1.35). Catalysed by 3-isopropylmalate/(R)-2-methylmalate dehydratase large subunit: dmdA; 3-isopropylmalate/(R)-2-methylmalate dehydratase small subunit: dmdB.
* 2-Methylmaleate => D-erythro-3-Methylmalate. 2-Methylmaleate + H2O <=> D-erythro-3-Methylmalate (R03898, EC 4.2.1.35). Catalysed by 3-isopropylmalate/(R)-2-methylmalate dehydratase large subunit: dmdA; 3-isopropylmalate/(R)-2-methylmalate dehydratase small subunit: dmdB.
* L-Leucine <=> 4-Methyl-2-oxopentanoate. L-Leucine + 2-Oxoglutarate <=> 4-Methyl-2-oxopentanoate + L-Glutamate (R01090, EC 2.6.1.42). Catalysed by branched-chain amino acid aminotransferase: dat, ilvE.

## Modules complete in this genome
* Valine/isoleucine biosynthesis, pyruvate => valine / 2-oxobutanoate => isoleucine (M00019)
* Isoleucine biosynthesis, threonine => 2-oxobutanoate => isoleucine (M00570)
